Relaxin signaling pathway - Camelus ferus (Wild Bactrian camel)
KEGG pathway cfr04926
Organism: Camelus ferus (Wild Bactrian camel) (Eukaryotes > Animals > Mammals > Artiodactyla)
Projected from a reference pathway through KEGG orthologs, so not all of it need apply to this organism.
Class: Organismal Systems > Endocrine system

## Interactions and regulation (reference wiring, genes placed by orthology)
  RXFP1 binds GNAO1, 102509921 [GNAS]/102513869 [GNAS] and GNAI3/GNAI1/GNAI2.
  GNAO1 inhibits ADCY5.
  GNAO1 binds GNB1 group (GNB1, GNB2, GNB3, GNB4, GNB5, GNG2, GNG3, GNG4, GNG5, GNG7, GNG8, GNG10, GNG11, GNG14, GNG12, GNG13, GNGT1, GNGT2, 116660433 [GNG4]).
  ADCY5 activates 3',5'-Cyclic AMP.
  3',5'-Cyclic AMP activates PRKACB/PRKACA.
  PRKACB/PRKACA activates CREB1 group (CREB1, ATF2, ATF4, CREB3L2, CREB3, CREB3L3, CREB3L4, CREB3L1, CREB5, ATF6B) and NFKBIA by phosphorylation.
  CREB1 group induces expression of VEGFA/VEGFC/VEGFD.
  NFKBIA dissociates from NFKB1/RELA.
  NFKB1/RELA induces expression of VEGFA/VEGFC/VEGFD, NOS2 and MMP2/MMP9.
  GNB1 group activates PIK3CD group (PIK3CD, PIK3CB, PIK3CA, PIK3R2, PIK3R1, 102505690 [PIK3R1_2_3]).
  PIK3CD group activates Phosphatidylinositol-3,4,5-trisphosphate.
  PIK3CD group indirectly activates RAF1.
  Phosphatidylinositol-3,4,5-trisphosphate activates AKT2 group (AKT2, AKT3, AKT1, 102519101 [AKT]) and PRKCZ.
  PRKCZ indirectly activates ADCY5.
  AKT2 group activates NOS3 by phosphorylation.
  NOS3 activates Nitric oxide.
  Nitric oxide indirectly induces expression of MMP1, MMP9, MMP2 and MMP13.
  Nitric oxide inhibits SMAD2.
  SMAD2 induces expression of ACTA2 and COL1A1 group (COL1A1, COL1A2, COL3A1, COL4A2, COL4A1, COL4A6, COL4A5, COL4A3, COL4A4).
  RAF1 activates MAP2K1/MAP2K2 by phosphorylation.
  MAP2K1/MAP2K2 activates MAPK1/MAPK3 by phosphorylation.
  MAPK1/MAPK3 indirectly induces expression of VEGFA/VEGFC/VEGFD, MMP2/MMP9 and NOS1.
  102509921 [GNAS]/102513869 [GNAS] activates ADCY5.
  102509921 [GNAS]/102513869 [GNAS] binds GNB1 group.
  GNAI3/GNAI1/GNAI2 binds GNB1 group.
  MMP2 activates EDN1.
  EDN1 activates EDNRB.
  EDNRB binds GNAO1 and GNAI3/GNAI1/GNAI2.
  MMP9 activates EDN1.
  NOS1 activates Nitric oxide.
  NOS2 activates Nitric oxide.
  TGFB1 activates the complex of TGFBR1 + TGFBR2.
  The complex of TGFBR1 + TGFBR2 activates SMAD2.
  INSL3 activates RXFP2.
  RXFP2 binds GNAO1 and 102509921 [GNAS]/102513869 [GNAS].
  GNAO1 inhibits ADCY1 group (ADCY1, ADCY2, ADCY3, ADCY4, ADCY5, ADCY6, ADCY7, ADCY8, ADCY9).
  ADCY1 group activates 3',5'-Cyclic AMP.
  102509921 [GNAS]/102513869 [GNAS] activates ADCY1 group.
  RLN3 activates 102506420 [RXFP3].
  102506420 [RXFP3] binds GNAO1, GNAI3/GNAI1/GNAI2 and ARRB1/ARRB2.
  102506420 [RXFP3] indirectly activates EGFR.
  GNB1 group activates PLCB3 group (PLCB3, PLCB2, PLCB4, PLCB1).
  PLCB3 group indirectly activates PRKCA.
  PRKCA indirectly activates NFKBIA.
  PRKCA activates MAP2K4/MAP2K7 and HRAS/KRAS/NRAS.
  HRAS/KRAS/NRAS activates RAF1.
  MAPK1/MAPK3 activates JUN/FOS.
  MAP2K4/MAP2K7 activates MAPK14 group (MAPK14, MAPK13, MAPK12, MAPK11) and MAPK8/MAPK10/MAPK9 by phosphorylation.
  MAPK8/MAPK10/MAPK9 activates JUN/FOS by phosphorylation.
  MAPK14 group activates JUN/FOS by phosphorylation.
  PIK3CD group activates SRC.
  SRC activates SHC1 group (SHC1, SHC2, SHC3, SHC4).
  SHC1 group activates SOS1/SOS2.
  SOS1/SOS2 activates HRAS/KRAS/NRAS.
  GNAI3/GNAI1/GNAI2 inhibits ADCY1 group.
  EGFR activates GRB2.
  GRB2 activates SHC1 group.
  INSL5 activates RXFP4.
  RXFP4 binds GNAO1, GNAI3/GNAI1/GNAI2 and GNA15.
  GNA15 activates PLCB3 group.
  PLCB3 group activates D-myo-Inositol 1,4,5-trisphosphate and Diacylglycerol.

## Genes
  PIK3CD (102518643): LOW QUALITY PROTEIN: phosphatidylinositol 4,5-bisphosphate 3-kinase catalytic subunit delta isoform [K00922; EC 2.7.1.153]
  PIK3CB (102519994): phosphatidylinositol 4,5-bisphosphate 3-kinase catalytic subunit beta isoform [K00922; EC 2.7.1.153]
  PIK3CA (102523502): phosphatidylinositol 4,5-bisphosphate 3-kinase catalytic subunit alpha isoform [K00922; EC 2.7.1.153]
  MMP1 (102517049): interstitial collagenase [K01388; EC 3.4.24.7]
  MMP2 (102521167): 72 kDa type IV collagenase isoform X1 [K01398; EC 3.4.24.24]
  MMP9 (102509767): matrix metalloproteinase-9 [K01403; EC 3.4.24.35]
  NFKB1 (102505905): nuclear factor NF-kappa-B p105 subunit isoform X1 [K02580]
  102505690: phosphoinositide-3-kinase regulatory subunit alpha/beta/delta [K02649]
  PIK3R2 (102513205): phosphatidylinositol 3-kinase regulatory subunit beta isoform X1 [K02649]
  PIK3R1 (102520923): phosphatidylinositol 3-kinase regulatory subunit alpha isoform X2 [K02649]
  PRKCA (102507832): protein kinase C alpha type isoform X1 [K02677; EC 2.7.11.13]
  HRAS (102524334): GTPase HRas isoform X1 [K02833]
  SOS1 (102507247): son of sevenless homolog 1 isoform X1 [K03099]
  SOS2 (102517014): son of sevenless homolog 2 [K03099]
  EDNRB (102516043): endothelin receptor type B [K04198]
  RXFP1 (102511304): relaxin receptor 1 isoform X1 [K04306]
  RXFP2 (102506200): relaxin receptor 2 isoform X1 [K04307]
  PRKACB (102506255): cAMP-dependent protein kinase catalytic subunit beta isoform X1 [K04345; EC 2.7.11.11]
  PRKACA (102508985): cAMP-dependent protein kinase catalytic subunit alpha [K04345; EC 2.7.11.11]
  GNG14 (106729205): putative guanine nucleotide-binding protein G(I)/G(S)/G(O) subunit gamma-14 isoform X3 [K04347]
  GNG12 (106730424): guanine nucleotide-binding protein G(I)/G(S)/G(O) subunit gamma-12 [K04347]
  EGFR (102504272): LOW QUALITY PROTEIN: epidermal growth factor receptor [K04361; EC 2.7.10.1]
  GRB2 (102515306): growth factor receptor-bound protein 2 [K04364]
  RAF1 (102517521): RAF proto-oncogene serine/threonine-protein kinase isoform X1 [K04366; EC 2.7.11.1]
  MAP2K1 (102515937): dual specificity mitogen-activated protein kinase kinase 1 [K04368; EC 2.7.12.2]
  MAP2K2 (102511209): dual specificity mitogen-activated protein kinase kinase 2 isoform X1 [K04369; EC 2.7.12.2]
  MAPK1 (102517586): mitogen-activated protein kinase 1 [K04371; EC 2.7.11.24]
  MAPK3 (102521659): mitogen-activated protein kinase 3 [K04371; EC 2.7.11.24]
  ATF4 (102508076): cyclic AMP-dependent transcription factor ATF-4 [K04374]
  FOS (102519397): proto-oncogene c-Fos [K04379]
  TGFBR2 (102509744): TGF-beta receptor type-2 isoform X1 [K04388; EC 2.7.11.30]
  MAP2K4 (102513578): dual specificity mitogen-activated protein kinase kinase 4 isoform X1 [K04430; EC 2.7.12.2]
  MAP2K7 (102506459): dual specificity mitogen-activated protein kinase kinase 7 isoform X1 [K04431; EC 2.7.12.2]
  ARRB1 (102507805): beta-arrestin-1 isoform X1 [K04439]
  ARRB2 (102523739): beta-arrestin-2 [K04439]
  MAPK8 (102503577): mitogen-activated protein kinase 8 isoform X1 [K04440; EC 2.7.11.24]
  MAPK10 (102509448): mitogen-activated protein kinase 10 isoform X1 [K04440; EC 2.7.11.24]
  MAPK9 (102518561): mitogen-activated protein kinase 9 isoform X1 [K04440; EC 2.7.11.24]
  MAPK14 (102511078): mitogen-activated protein kinase 14 isoform X1 [K04441; EC 2.7.11.24]
  MAPK13 (102511298): mitogen-activated protein kinase 13 isoform X1 [K04441; EC 2.7.11.24]
  MAPK12 (102516847): mitogen-activated protein kinase 12 isoform X1 [K04441; EC 2.7.11.24]
  MAPK11 (102519781): mitogen-activated protein kinase 11 [K04441; EC 2.7.11.24]
  JUN (102516943): transcription factor AP-1 [K04448]
  ATF2 (102512476): cyclic AMP-dependent transcription factor ATF-2 [K04450]
  AKT2 (102503460): RAC-beta serine/threonine-protein kinase isoform X1 [K04456; EC 2.7.11.1]
  AKT3 (102515350): RAC-gamma serine/threonine-protein kinase isoform X1 [K04456; EC 2.7.11.1]
  102519101: RAC-gamma serine\/threonine-protein kinase-like [K04456; EC 2.7.11.1]
  AKT1 (106729149): LOW QUALITY PROTEIN: RAC-alpha serine/threonine-protein kinase [K04456; EC 2.7.11.1]
  SMAD2 (102508588): mothers against decapentaplegic homolog 2 isoform X1 [K04500]
  GNAO1 (102503533): guanine nucleotide-binding protein G(o) subunit alpha [K04534]
  GNB1 (102508170): guanine nucleotide-binding protein G(I)/G(S)/G(T) subunit beta-1 [K04536]
  GNB2 (102508739): guanine nucleotide-binding protein G(I)/G(S)/G(T) subunit beta-2 [K04537]
  GNB4 (102522482): guanine nucleotide-binding protein subunit beta-4 [K04538]
  GNB5 (102519051): guanine nucleotide-binding protein subunit beta-5 [K04539]
  GNG3 (102520601): guanine nucleotide-binding protein G(I)/G(S)/G(O) subunit gamma-3 [K04540]
  116660433: guanine nucleotide-binding protein G(I)/G(S)/G(O) subunit gamma-4-like [K04541]
  GNG4 (116667292): guanine nucleotide-binding protein G(I)/G(S)/G(O) subunit gamma-4 [K04541]
  GNG5 (102504441): guanine nucleotide-binding protein G(I)/G(S)/G(O) subunit gamma-5 [K04542]
  GNG7 (116659069): guanine nucleotide-binding protein G(I)/G(S)/G(O) subunit gamma-7 [K04543]
  GNG8 (106728499): guanine nucleotide-binding protein G(I)/G(S)/G(O) subunit gamma-8 isoform X1 [K04544]
  GNG10 (116663227): guanine nucleotide-binding protein G(I)/G(S)/G(O) subunit gamma-10 [K04545]
  GNG11 (116664980): guanine nucleotide-binding protein G(I)/G(S)/G(O) subunit gamma-11 [K04546]
  GNG13 (102506248): guanine nucleotide-binding protein G(I)/G(S)/G(O) subunit gamma-13 [K04547]
  GNGT1 (116665109): guanine nucleotide-binding protein G(T) subunit gamma-T1 [K04548]
  GNGT2 (106730907): guanine nucleotide-binding protein G(I)/G(S)/G(O) subunit gamma-T2 isoform X1 [K04549]
  GNAI3 (102504487): guanine nucleotide-binding protein G(i) subunit alpha [K04630]
  GNAI1 (102518290): guanine nucleotide-binding protein G(i) subunit alpha-1 isoform X1 [K04630]
  GNAI2 (102522331): guanine nucleotide-binding protein G(i) subunit alpha-2 [K04630]
  102509921: neuroendocrine secretory protein 55 [K04632]
  102513869: guanine nucleotide-binding protein G(s) subunit alpha isoform X1 [K04632]
  GNA15 (102515656): guanine nucleotide-binding protein subunit alpha-15 [K04637]
  TGFBR1 (102522485): TGF-beta receptor type-1 isoform X1 [K04674; EC 2.7.11.30]
  NFKBIA (102519409): NF-kappa-B inhibitor alpha [K04734]
  RELA (102506204): transcription factor p65 isoform X1 [K04735]
  VEGFA (102514843): vascular endothelial growth factor A [K05448]
  VEGFC (102514127): vascular endothelial growth factor C [K05449]
  VEGFD (102522536): vascular endothelial growth factor D [K05449]
  SRC (102520048): proto-oncogene tyrosine-protein kinase Src isoform X1 [K05704; EC 2.7.10.2]
  PLCB3 (102505338): 1-phosphatidylinositol 4,5-bisphosphate phosphodiesterase beta-3 isoform X1 [K05858; EC 3.1.4.11]
  PLCB2 (102509058): 1-phosphatidylinositol 4,5-bisphosphate phosphodiesterase beta-2 isoform X3 [K05858; EC 3.1.4.11]
  PLCB4 (102513431): 1-phosphatidylinositol 4,5-bisphosphate phosphodiesterase beta-4 isoform X1 [K05858; EC 3.1.4.11]
  PLCB1 (102513996): 1-phosphatidylinositol 4,5-bisphosphate phosphodiesterase beta-1 isoform X1 [K05858; EC 3.1.4.11]
  CREB1 (102508765): cyclic AMP-responsive element-binding protein 1 isoform X1 [K05870]
  COL1A1 (102510097): collagen alpha-1(I) chain [K06236]
  COL1A2 (102520737): collagen alpha-2(I) chain [K06236]
  COL4A2 (102508830): LOW QUALITY PROTEIN: collagen alpha-2(IV) chain [K06237]
  COL4A1 (102509068): collagen alpha-1(IV) chain isoform X1 [K06237]
  COL4A6 (102520494): collagen alpha-6(IV) chain isoform X1 [K06237]
  COL4A5 (102521464): collagen alpha-5(IV) chain isoform X1 [K06237]
  COL4A3 (102524319): LOW QUALITY PROTEIN: collagen alpha-3(IV) chain [K06237]
  COL4A4 (102524585): LOW QUALITY PROTEIN: collagen alpha-4(IV) chain [K06237]
  SHC1 (102524489): SHC-transforming protein 1 isoform X1 [K06279]
  GNB3 (102509553): guanine nucleotide-binding protein G(I)/G(S)/G(T) subunit beta-3 [K07825]
  GNG2 (106730449): guanine nucleotide-binding protein G(I)/G(S)/G(O) subunit gamma-2 [K07826]
  KRAS (102516372): GTPase KRas isoform X1 [K07827]
  NRAS (102509562): GTPase NRas [K07828]
  MMP13 (102516544): collagenase 3 [K07994; EC 3.4.24.-]
  ADCY1 (102517882): LOW QUALITY PROTEIN: adenylate cyclase type 1 [K08041; EC 4.6.1.1]
  ADCY2 (102510993): adenylate cyclase type 2 isoform X1 [K08042; EC 4.6.1.1]
  ADCY3 (102512950): adenylate cyclase type 3 isoform X1 [K08043; EC 4.6.1.1]
  ADCY4 (102524031): adenylate cyclase type 4 isoform X1 [K08044; EC 4.6.1.1]
  ADCY5 (102503785): adenylate cyclase type 5 isoform X1 [K08045; EC 4.6.1.1]
  ADCY6 (102519611): adenylate cyclase type 6 isoform X1 [K08046; EC 4.6.1.1]
  ADCY7 (102524614): adenylate cyclase type 7 isoform X1 [K08047; EC 4.6.1.1]
  ADCY8 (102521259): adenylate cyclase type 8 isoform X1 [K08048; EC 4.6.1.1]
  ADCY9 (102505261): LOW QUALITY PROTEIN: adenylate cyclase type 9 [K08049; EC 4.6.1.1]
  102506420: relaxin-3 receptor 1 [K08397]
  RXFP4 (102520556): relaxin-3 receptor 2 [K08398]
  CREB5 (102514154): cyclic AMP-responsive element-binding protein 5 isoform X2 [K09047]
  CREB3L2 (102510171): cyclic AMP-responsive element-binding protein 3-like protein 2 [K09048]
  CREB3 (102510394): LOW QUALITY PROTEIN: cyclic AMP-responsive element-binding protein 3 [K09048]
  CREB3L3 (102511454): cyclic AMP-responsive element-binding protein 3-like protein 3 isoform X1 [K09048]
  CREB3L4 (102516586): cyclic AMP-responsive element-binding protein 3-like protein 4 isoform X2 [K09048]
  CREB3L1 (102516625): cyclic AMP-responsive element-binding protein 3-like protein 1 [K09048]
  ATF6B (102521467): cyclic AMP-dependent transcription factor ATF-6 beta [K09049]
  ACTA2 (102516380): actin, aortic smooth muscle isoform X1 [K12313]
  NOS1 (102508946): nitric oxide synthase, brain isoform X1 [K13240; EC 1.14.13.39]
  NOS2 (102518523): nitric oxide synthase, inducible isoform X1 [K13241; EC 1.14.13.39]
  NOS3 (102524296): nitric oxide synthase, endothelial isoform X1 [K13242; EC 1.14.13.39]
  TGFB1 (102509937): transforming growth factor beta-1 proprotein isoform X1 [K13375]
  EDN1 (102508685): endothelin-1 [K16366]
  SHC2 (102506382): SHC-transforming protein 2 isoform X1 [K17447]
  SHC3 (102508169): SHC-transforming protein 3 [K17448]
  SHC4 (102517753): SHC-transforming protein 4 [K17449]
  PRKCZ (102509870): protein kinase C zeta type isoform X1 [K18952; EC 2.7.11.13]
  COL3A1 (102506252): collagen alpha-1(III) chain isoform X1 [K19720]
  INSL3 (102503622): insulin-like 3 [K21999]
  RLN3 (102508501): relaxin 3 [K22000]
  INSL5 (102522946): insulin-like 5 [K22001]
